superpathway of methylglyoxal degradation in Penicillium carneum
Subsystem of Pcarneum (Penicillium-GEMs), a genome-scale metabolic model of Penicillium carneum. It holds 4 reactions and 4 genes.
The model file names no subsystems; reactions are grouped by the subsystem or pathway that their identifiers have in BiGG, VMH, KEGG or MetaCyc, so a group may be only a fragment of its pathway.

1. no name METHYLGLYREDUCT-ENZRXN
   methylglyoxal + H+ + NADPH → NADP+ + (S)-lactaldehyde  (CCO-CYTOSOL)
   Genes: PcarLCP05634S0460-1g07449

2. no name ENZRXN0-6324
   (S)-propane-1,2-diol + NAD+ ⇌ acetol + NADH + H+  (CCO-CYTOSOL)
   Genes: PcarLCP05634S0836-9g09876

3. no name ENZRXN0-7926
   (R)-S-lactoylglutathione + H2O → (R)-lactate + H+ + glutathione  (CCO-CYTOSOL)
   Genes: PcarLCP05634S0250-1g05208

4. no name ENZRXN-13738
   glutathione + methylglyoxal → (R)-S-lactoylglutathione  (CCO-CYTOSOL)
   Genes: PcarLCP05634S0190-4g04371

Genes: PcarLCP05634S0460-1g07449, PcarLCP05634S0250-1g05208, PcarLCP05634S0836-9g09876, PcarLCP05634S0190-4g04371